Purine biosynthesis in Kaustia mangrovi R1DC25

Genome GCF_015482775.1 (Alphaproteobacteria); 17 of 20 orthologous groups present.

- PurF, Glutamine phosphoribosylpyrophosphate amidotransferase (COG0034; EC 2.4.2.14): HW532_RS19455 (WP_246480001.1, 483 aa)
  5-phospho-beta-D-ribosylamine + L-glutamate + diphosphate = 5-phospho-alpha-D-ribose 1-diphosphate + L-glutamine + H2O
- PurD, Phosphoribosylamine-glycine ligase (COG0151; EC 6.3.4.13): HW532_RS20465 (WP_213162226.1, 425 aa)
  5-phospho-beta-D-ribosylamine + glycine + ATP = N(1)-(5-phospho-beta-D-ribosyl)glycinamide + ADP + phosphate + H(+)
- PurN, Folate-dependent phosphoribosylglycinamide formyltransferase (COG0299; EC 2.1.2.2): HW532_RS04945 (WP_213164430.1, 216 aa)
  N(1)-(5-phospho-beta-D-ribosyl)glycinamide + (6R)-10-formyltetrahydrofolate = N(2)-formyl-N(1)-(5-phospho-beta-D-ribosyl)glycinamide + (6S)-5,6,7,8-tetrahydrofolate + H(+)
- PurU, Formyltetrahydrofolate hydrolase (COG0788; EC 3.5.1.10): HW532_RS09150 (WP_213164077.1, 283 aa)
  (6R)-10-formyltetrahydrofolate + H2O = (6S)-5,6,7,8-tetrahydrofolate + formate + H(+)
- PurL1, Phosphoribosylformylglycinamidine (FGAM) synthase, synthetase domain (COG0046; EC 6.3.5.3): HW532_RS20515 (WP_213162234.1, 735 aa)
  N(2)-formyl-N(1)-(5-phospho-beta-D-ribosyl)glycinamide + L-glutamine + ATP + H2O = 2-formamido-N(1)-(5-O-phospho-beta-D-ribosyl)acetamidine + L-glutamate + ADP + phosphate + H(+)
- PurL2, Phosphoribosylformylglycinamidine (FGAM) synthase, glutamine amidotransferase domain (COG0047; EC 6.3.5.3): HW532_RS21895 (WP_213162478.1, 231 aa)
  N(2)-formyl-N(1)-(5-phospho-beta-D-ribosyl)glycinamide + L-glutamine + ATP + H2O = 2-formamido-N(1)-(5-O-phospho-beta-D-ribosyl)acetamidine + L-glutamate + ADP + phosphate + H(+)
- PurS, Phosphoribosylformylglycinamidine (FGAM) synthase, PurS subunit (COG1828; EC 6.3.5.3): HW532_RS21900 (WP_246479350.1, 81 aa)
  N(2)-formyl-N(1)-(5-phospho-beta-D-ribosyl)glycinamide + L-glutamine + ATP + H2O = 2-formamido-N(1)-(5-O-phospho-beta-D-ribosyl)acetamidine + L-glutamate + ADP + phosphate + H(+)
- PurM, Phosphoribosylaminoimidazole (AIR) synthetase (COG0150; EC 6.3.3.1): HW532_RS04950 (WP_213163335.1, 363 aa)
  2-formamido-N(1)-(5-O-phospho-beta-D-ribosyl)acetamidine + ATP = 5-amino-1-(5-phospho-beta-D-ribosyl)imidazole + ADP + phosphate + H(+)
- PurK, Phosphoribosylaminoimidazole carboxylase (NCAIR synthetase) (COG0026; EC 6.3.4.18): HW532_RS05275 (WP_213163392.1, 369 aa)
  5-amino-1-(5-phospho-beta-D-ribosyl)imidazole + hydrogencarbonate + ATP = 5-carboxyamino-1-(5-phospho-D-ribosyl)imidazole + ADP + phosphate + 2 H(+)
- PurE, Phosphoribosylcarboxyaminoimidazole (NCAIR) mutase (COG0041; EC 5.4.99.18): HW532_RS05270 (WP_213164436.1, 154 aa)
  5-carboxyamino-1-(5-phospho-D-ribosyl)imidazole + H(+) = 5-amino-1-(5-phospho-D-ribosyl)imidazole-4-carboxylate
- PurC, Phosphoribosylaminoimidazole-succinocarboxamide (SAICAR) synthase (COG0152; EC 6.3.2.6): HW532_RS20695 (WP_213162264.1, 321 aa), HW532_RS21905 (WP_213162479.1, 258 aa)
  5-amino-1-(5-phospho-D-ribosyl)imidazole-4-carboxylate + L-aspartate + ATP = (2S)-2-[5-amino-1-(5-phospho-beta-D-ribosyl)imidazole-4-carboxamido]succinate + ADP + phosphate + 2 H(+)
- PurB, Adenylosuccinate lyase (COG0015; EC 4.3.2.2): HW532_RS14500 (WP_213161147.1, 456 aa), HW532_RS21925 (WP_213162483.1, 434 aa)
  (1) N(6)-(1,2-dicarboxyethyl)-AMP = fumarate + AMP. (2) (2S)-2-[5-amino-1-(5-phospho-beta-D-ribosyl)imidazole-4-carboxamido]succinate = 5-amino-1-(5-phospho-beta-D-ribosyl)imidazole-4-carboxamide + fumarate
- PurH, Phosphoribosylaminoimidazolecarboxamide formyltransferase (AICAR transformylase) (COG0138; EC 2.1.2.3): HW532_RS11645 (WP_246478740.1, 529 aa)
  (6R)-10-formyltetrahydrofolate + 5-amino-1-(5-phospho-beta-D-ribosyl)imidazole-4-carboxamide = 5-formamido-1-(5-phospho-D-ribosyl)imidazole-4-carboxamide + (6S)-5,6,7,8-tetrahydrofolate
- PurA, Adenylosuccinate synthase (COG0104; EC 6.3.4.4): HW532_RS15460 (WP_213161320.1, 430 aa)
  IMP + L-aspartate + GTP = N(6)-(1,2-dicarboxyethyl)-AMP + GDP + phosphate + 2 H(+)
- GuaB, IMP dehydrogenase/GMP reductase (COG0516; EC 1.1.1.205): HW532_RS18675 (WP_213161908.1, 497 aa)
  IMP + NAD(+) + H2O = XMP + NADH + H(+)
- GuaA1, GMP synthase, glutamine amidotransferase domain (COG0518; EC 6.3.5.2): HW532_RS05815 (WP_213163489.1, 246 aa), HW532_RS17405 (WP_213161677.1, 206 aa), HW532_RS18710 (WP_213161915.1, 515 aa), HW532_RS18905 (WP_213161951.1, 234 aa)
  XMP + L-glutamine + ATP + H2O = GMP + L-glutamate + AMP + diphosphate + 2 H(+)
- GuaA2, GMP synthase, PP-ATPase domain/subunit (COG0519; EC 6.3.5.2): HW532_RS18710 (WP_213161915.1, 515 aa)
  XMP + L-glutamine + ATP + H2O = GMP + L-glutamate + AMP + diphosphate + 2 H(+)
Not found in this genome: PurT (COG0027), PurP (COG1759), PurO (COG3363)
